Cell cycle organisation > organelle division > plastid division > regulatory protein (GC1/SulA)
Lactuca sativa, MapMan bin assignment (PLAZA 5.0)

Identifier: 13.6.1.5
Parent bin: Cell cycle organisation > organelle division > plastid division

Genes assigned to this bin (1):
- Lsat_1_v5_gn_8_127980
